MapMan bin: Protein biosynthesis > ribosome biogenesis > small ribosomal subunit (SSU) > SSU processome > pre-40S ribosomal subunit nuclear assembly > UtpB module > assembly factor (PWP2/UTP1)
Species: Lotus japonicus
Database: MapMan bin assignment (PLAZA 5.0)
Identifier: 17.1.3.2.1.3.5
Parent bin: Protein biosynthesis > ribosome biogenesis > small ribosomal subunit (SSU) > SSU processome > pre-40S ribosomal subunit nuclear assembly > UtpB module

Genes assigned to this bin (1):
- LjContig00155g0017542
